Organism: Triticum dicoccoides
Source: MapMan bin assignment (PLAZA 5.0)

Lipoate synthase (2):
- LOC119355347 (lipoyl synthase, mitochondrial-like)
- LOC119364470 (lipoyl synthase, mitochondrial)

Lipoyltransferase (5):
LOC119275187 TRIDC4AG017740 TRIDC4BG034750 TRIDC5AG009740 TRIDC5BG011370

MapMan bin: Coenzyme metabolism > lipoic acid biosynthesis
Identifier: 7.15
Parent bin: Coenzyme metabolism
Child terms with annotated genes: Coenzyme metabolism > lipoic acid biosynthesis > lipoate synthase (2); Coenzyme metabolism > lipoic acid biosynthesis > lipoyltransferase (5)
